Organism: Zea mays
Source: MapMan bin assignment (MapMan store resource 537)

Genes assigned to this bin (2):
- LOC100383674 (putative histone-lysine N-methyltransferase family protein)
- LOC542089 (Histone-lysine N-methyltransferase H3 lysine-9 specific SUVH4)

MapMan bin: Chromatin organisation > post-translational histone modification > histone methylation > lysine methylation > histone H3K9 methylation > histone H3K9 methyltransferase (KYP)
Identifier: 12.3.1.1.8.1
Parent bin: Chromatin organisation > post-translational histone modification > histone methylation > lysine methylation > histone H3K9 methylation
